# Starch and sucrose metabolism - Bacillus selenitireducens
KEGG pathway bse00500
Organism: Bacillus selenitireducens (Prokaryotes > Bacteria > Bacilli > Salisediminibacterium)
Projected from a reference pathway through KEGG orthologs, so not all of it need apply to this organism.
Class: Metabolism > Carbohydrate metabolism

Glycogen biosynthesis, glucose-1P => glycogen/starch (module M00854, complete in this genome)
Step 1: D-Glucose 1-phosphate => UDP-glucose. UTP + D-Glucose 1-phosphate <=> Diphosphate + UDP-glucose (R00289, EC 2.7.7.9). Catalysed by UTP--glucose-1-phosphate uridylyltransferase: Bsel_3051.
Step 2: UDP-glucose => Amylose. Reaction R00292. No gene is listed for this step.
Step 3: From the substrate of step 1: D-Glucose 1-phosphate => ADP-glucose. ATP + D-Glucose 1-phosphate <=> Diphosphate + ADP-glucose (R00948, EC 2.7.7.27). Catalysed by glucose-1-phosphate adenylyltransferase: Bsel_1251, Bsel_1252.
Step 4: ADP-glucose => Amylose. ADP-glucose + Amylose <=> ADP + Amylose (R02421, EC 2.4.1.21). Catalysed by starch synthase: Bsel_1250.
Step 5: Amylose <=> Starch (R02110, EC 2.4.1.18). Catalysed by 1,4-alpha-glucan branching enzyme: Bsel_1253.

Glycogen degradation, glycogen => glucose-6P (module M00855, partly present)
Step 1: Starch => D-Glucose 1-phosphate. Starch + Orthophosphate <=> Amylose + D-Glucose 1-phosphate (R02111, EC 2.4.1.1). Catalysed by glycogen phosphorylase: Bsel_1249; pullulanase: Bsel_1254.
Step 2: D-Glucose 1-phosphate <=> D-Glucose 6-phosphate (R08639, EC 5.4.2.2). Catalysed by phosphoglucomutase: Bsel_2540.

Further reactions
* D-Glucose => D-Glucose 6-phosphate. ATP + D-Glucose <=> ADP + D-Glucose 6-phosphate (R00299, EC 2.7.1.2). Catalysed by glucokinase: Bsel_2307.
* alpha,alpha-Trehalose => D-Glucose + beta-D-Glucose 1-phosphate. alpha,alpha-Trehalose + Orthophosphate <=> D-Glucose + beta-D-Glucose 1-phosphate (R02727, EC 2.4.1.64). Catalysed by alpha,alpha-trehalose phosphorylase: Bsel_1207.
* beta-D-Glucose 1-phosphate <=> D-Glucose 6-phosphate (R11310, EC 5.4.2.6). Catalysed by beta-phosphoglucomutase: Bsel_2057.
* D-Glucose 6-phosphate <=> D-Fructose 6-phosphate (R00771, EC 5.3.1.9). Catalysed by glucose-6-phosphate isomerase: Bsel_1199.
* alpha,alpha'-Trehalose 6-phosphate => D-Glucose + D-Glucose 6-phosphate. H2O + alpha,alpha'-Trehalose 6-phosphate <=> D-Glucose + D-Glucose 6-phosphate (R00837, EC 3.2.1.93). Catalysed by trehalose-6-phosphate hydrolase: Bsel_2745.
* alpha,alpha-Trehalose => alpha,alpha'-Trehalose 6-phosphate. alpha,alpha-Trehalose + Protein N(pi)-phospho-L-histidine <=> alpha,alpha'-Trehalose 6-phosphate + Protein histidine (R02780, EC 2.7.1.201). Catalysed by sugar PTS system EIIA component: Bsel_2206; trehalose PTS system EIIBC or EIIBCA component: Bsel_2511.
* Cellobiose => 6-Phospho-beta-D-glucosyl-(1,4)-D-glucose. Protein N(pi)-phospho-L-histidine + Cellobiose <=> Protein histidine + 6-Phospho-beta-D-glucosyl-(1,4)-D-glucose (R11172, EC 2.7.1.205). Catalysed by cellobiose PTS system EIIA component: Bsel_0184; cellobiose PTS system EIIB component: Bsel_0185; cellobiose PTS system EIIC component: Bsel_0183.
* 6-Phospho-beta-D-glucosyl-(1,4)-D-glucose => D-Glucose 6-phosphate + D-Glucose. 6-Phospho-beta-D-glucosyl-(1,4)-D-glucose + H2O <=> D-Glucose + D-Glucose 6-phosphate (R00839, EC 3.2.1.86). Catalysed by 6-phospho-beta-glucosidase: Bsel_0182.
* Starch <=> Dextrin + Maltose (R02112, EC 3.2.1.1, 3.2.1.133). Catalysed by alpha-amylase: Bsel_1890, Bsel_3266; cyclomaltodextrinase / maltogenic alpha-amylase / neopullulanase: Bsel_1069.
* Maltose => D-Glucose. Maltose + H2O <=> 2 D-Glucose (R00028, EC 3.2.1.20). Catalysed by alpha-glucosidase: Bsel_2806.
* Maltose => D-Glucose + beta-D-Glucose 1-phosphate. Maltose + Orthophosphate <=> D-Glucose + beta-D-Glucose 1-phosphate (R01555, EC 2.4.1.8). Catalysed by maltose phosphorylase: Bsel_2056.
* Maltose => Maltose 6'-phosphate. Protein N(pi)-phospho-L-histidine + Maltose <=> Protein histidine + Maltose 6'-phosphate (R04111, EC 2.7.1.208). Catalysed by sugar PTS system EIIA component: Bsel_2206.
* Cyclomaltodextrin => Maltodextrin. Cyclomaltodextrin + H2O <=> Maltodextrin (R03122, EC 3.2.1.54). Catalysed by cyclomaltodextrinase / maltogenic alpha-amylase / neopullulanase: Bsel_1069.
* Maltodextrin => Maltose. Maltodextrin + H2O <=> Maltose (R11262, EC 3.2.1.1, 3.2.1.133). Catalysed by alpha-amylase: Bsel_1890, Bsel_3266; cyclomaltodextrinase / maltogenic alpha-amylase / neopullulanase: Bsel_1069.
* Sucrose => D-Glucose + D-Fructose. Sucrose + H2O <=> D-Fructose + D-Glucose (R00801, EC 3.2.1.20, 3.2.1.26). Catalysed by alpha-glucosidase: Bsel_2806; beta-fructofuranosidase: Bsel_3239.
* D-Fructose => D-Fructose 6-phosphate. ATP + D-Fructose <=> ADP + D-Fructose 6-phosphate (R00760, EC 2.7.1.4). Catalysed by fructokinase: Bsel_3240.
* Sucrose <=> D-Fructose + D-Glucose 1-phosphate. Sucrose + Orthophosphate <=> D-Fructose + D-Glucose 1-phosphate (R00803, EC 2.4.1.7). Catalysed by sucrose phosphorylase: Bsel_2234.
* Sucrose => Sucrose 6-phosphate. Sucrose + Protein N(pi)-phospho-L-histidine <=> Sucrose 6-phosphate + Protein histidine (R00811, EC 2.7.1.211). Catalysed by sucrose PTS system EIIBCA or EIIBC component: Bsel_0505.
* Sucrose 6-phosphate => D-Fructose + D-Glucose 6-phosphate. Sucrose 6-phosphate + H2O <=> D-Fructose + D-Glucose 6-phosphate (R03921, EC 3.2.1.26). Catalysed by beta-fructofuranosidase: Bsel_3239.

Compounds on the reference map, across all species
UDP-glucose; D-Glucose; D-Fructose 6-phosphate; Sucrose; D-Glucose 6-phosphate; D-Fructose; D-Glucose 1-phosphate; Cellobiose; Maltose; Isomaltose; Starch; Dextran; GDP-glucose; ADP-glucose; CDP-glucose; beta-D-Glucose 1-phosphate; alpha,alpha'-Trehalose 6-phosphate; Amylose; Dextrin; Cellulose; beta-D-Glucoside; 1,3-beta-D-Glucan; Cyclomaltodextrin; alpha,alpha-Trehalose; alpha-D-Glucose 1,6-bisphosphate; Levanbiose; Cellodextrin; Maltodextrin; Sucrose 6'-phosphate; Maltose 6'-phosphate; (2,1-beta-D-Fructosyl)n; 6-Phospho-beta-D-glucosyl-(1,4)-D-glucose; 3-Ketosucrose; Levan; 1-alpha-D-[(1->4)-alpha-D-Glucosyl](n-1)-alpha-D-glucopyranoside; Sucrose 6-phosphate; alpha-Maltose 1-phosphate

Modules complete in this genome
* Glycogen biosynthesis, glucose-1P => glycogen/starch (M00854)

Related pathways
* Glycolysis / Gluconeogenesis; Amino sugar and nucleotide sugar metabolism
